Bacterial secretion system - Hymenobacter weizhouensis
KEGG pathway hyu03070
Organism: Hymenobacter weizhouensis (Prokaryotes > Bacteria > Bacteroidota > Hymenobacter)
The steps and any description are KEGG's general ones. This genome's genes are matched to them by orthology.
Only part of this genome's gene assignments is listed here.
Class: Environmental Information Processing > Membrane transport

Genes:
secE (OIS53_17990): preprotein translocase subunit SecE [K03073]
secG (OIS53_03575): preprotein translocase subunit SecG [K03075]
secY (OIS53_18160): preprotein translocase subunit SecY [K03076]
ftsY (OIS53_16290): fused signal recognition particle receptor [K03110]
tatC (OIS53_14985): sec-independent protein translocase protein TatC [K03118]
yajC (OIS53_14265): preprotein translocase subunit YajC [K03210]
yidC (OIS53_00735): YidC/Oxa1 family membrane protein insertase [K03217]
secDF (OIS53_18815): SecD/SecF fusion protein [K12257]
OIS53_09640: TolC family protein [K12340]
OIS53_12265: TolC family protein [K12340]
